16bestgem Pythium ultimum, a genome-scale metabolic model of Globisporangium ultimum: subsystems with one or two reactions (part 5 of 9)

- prenyl diphosphate + 3-methylbut-3-en-1-yl diphosphate -> geranyl diphosphate + diphosphate in the cytosol. prenyltransferase, encoded by (PYU1_T010088) or (PYU1_T008370) or (PYU1_T000336) or (PYU1_T003499) or (PYU1_T011604) or (PYU1_T001704) or (PYU1_T000655) or (PYU1_T009461) or (PYU1_T013248) or (PYU1_T013826) or (PYU1_T003349) or (PYU1_T007800) or (PYU1_T001419) or (PYU1_T012547) or (PYU1_T013393) or (PYU1_T000901).
Subsystem: linalool biosynthesis I

- prenyl diphosphate + 3-methylbut-3-en-1-yl diphosphate -> geranyl diphosphate + diphosphate in the cytosol. prenyltransferase, encoded by (PYU1_T010088) or (PYU1_T008370) or (PYU1_T000336) or (PYU1_T003499) or (PYU1_T011604) or (PYU1_T001704) or (PYU1_T000655) or (PYU1_T009461) or (PYU1_T013248) or (PYU1_T013826) or (PYU1_T003349) or (PYU1_T007800) or (PYU1_T001419) or (PYU1_T012547) or (PYU1_T013393) or (PYU1_T000901).
Subsystem: ipsdienol biosynthesis

- prenyl diphosphate + 3-methylbut-3-en-1-yl diphosphate -> geranyl diphosphate + diphosphate in the cytosol. prenyltransferase, encoded by (PYU1_T010088) or (PYU1_T008370) or (PYU1_T000336) or (PYU1_T003499) or (PYU1_T011604) or (PYU1_T001704) or (PYU1_T000655) or (PYU1_T009461) or (PYU1_T013248) or (PYU1_T013826) or (PYU1_T003349) or (PYU1_T007800) or (PYU1_T001419) or (PYU1_T012547) or (PYU1_T013393) or (PYU1_T000901).
Subsystem: (3S)-linalool biosynthesis

- prenyl diphosphate + 3-methylbut-3-en-1-yl diphosphate -> geranyl diphosphate + diphosphate in the cytosol. prenyltransferase, encoded by (PYU1_T010088) or (PYU1_T008370) or (PYU1_T000336) or (PYU1_T003499) or (PYU1_T011604) or (PYU1_T001704) or (PYU1_T000655) or (PYU1_T009461) or (PYU1_T013248) or (PYU1_T013826) or (PYU1_T003349) or (PYU1_T007800) or (PYU1_T001419) or (PYU1_T012547) or (PYU1_T013393) or (PYU1_T000901).
Subsystem: (3R)-linalool biosynthesis

- GTP + H2O -> H+ + formate + 7,8-dihydroneopterin 3'-triphosphate in the cytosol. GTP 7,8-8,9-dihydrolase, encoded by PYU1_T000171.
Subsystem: preQ0 biosynthesis

- GTP + H2O -> H+ + formate + 7,8-dihydroneopterin 3'-triphosphate in the cytosol. GTP 7,8-8,9-dihydrolase, encoded by PYU1_T000171.
- 7,8-dihydropterin + H2O + H+ -> 7,8-dihydrolumazine + ammonium in the cytosol. dihydropterin deaminase, encoded by (PYU1_T013322) or (PYU1_T011911) or (PYU1_T011446 and PYU1_T011444) or (PYU1_T004074) or (PYU1_T011446 and PYU1_T013322 and PYU1_T011444) or (PYU1_T004072) or (PYU1_T000242).
Subsystem: drosopterin and aurodrosopterin biosynthesis

- GTP + H2O -> H+ + formate + 7,8-dihydroneopterin 3'-triphosphate in the cytosol. GTP 7,8-8,9-dihydrolase, encoded by PYU1_T000171.
- 6-(hydroxymethyl)-7,8-dihydropterin + ATP -> H+ + (7,8-dihydropterin-6-yl)methyl diphosphate + AMP in the cytosol. ATP:2-amino-4-hydroxy-6-hydroxymethyl-7,8-dihydropteridine, encoded by PYU1_T011132.
Subsystem: 6-hydroxymethyl-dihydropterin diphosphate biosynthesis IV (Plasmodium)

- GTP + H2O -> H+ + formate + 7,8-dihydroneopterin 3'-triphosphate in the cytosol. GTP 7,8-8,9-dihydrolase, encoded by PYU1_T000171.
Subsystem: threo-tetrahydrobiopterin biosynthesis

- GTP + H2O -> H+ + formate + 7,8-dihydroneopterin 3'-triphosphate in the cytosol. GTP 7,8-8,9-dihydrolase, encoded by PYU1_T000171.
Subsystem: tetrahydromonapterin biosynthesis

- GTP + H2O -> H+ + formate + 7,8-dihydroneopterin 3'-triphosphate in the cytosol. GTP 7,8-8,9-dihydrolase, encoded by PYU1_T000171.
Subsystem: erythro-tetrahydrobiopterin biosynthesis I

- 4-guanidinobutyramide + H2O -> ammonium + 4-guanidinobutanoate in the cytosol. 4-Guanidinobutanamide amidohydrolase, encoded by (PYU1_T013557) or (PYU1_T007023) or (PYU1_T014165) or (PYU1_T011853) or (PYU1_T008060).
Subsystem: L-arginine degradation X (arginine monooxygenase pathway)

- guanosine + H2O -> D-ribofuranose + guanine in the cytosol. guanosine hydrolase, encoded by (PYU1_T004903) or (PYU1_T001184) or (PYU1_T008058).
- guanine + 5-phospho-α-D-ribose 1-diphosphate -> GMP + diphosphate in the cytosol. GMP:pyrophosphate phosphoribosyltransferase, encoded by predicted_E_siliculosus_1a_M_contig1_51_1_vs_scf1117875582018;predicted_SPRG_13427T0_vs_scf1117875582018;predicted_S_latissima_F_contig1176_1395_1_vs_scf1117875582018;predicted_P_lacustris_contig299_8486_1_vs_scf1117875582018;predicted_Ec_01_006480_1_vs_scf1117875582018;predicted_F_serratus_M_contig416_12845_1_vs_scf1117875582018;predicted_SJ12523_vs_scf1117875582018;predicted_Ecto_sp6_S_contig4_11484_1_vs_scf1117875582018;predicted_Ae201684_15263_1_vs_scf1117875582018;predicted_P_littoralis_Contig10_107_1_vs_scf1117875582018;predicted_PITG_16856T0_vs_scf1117875582018;predicted_P_fluviatile_contig14_2128_1_vs_scf1117875582018;predicted_A_nodosum_M_contig105_72_1_vs_scf1117875582018;predicted_D_dichotoma_M_contig454_14391_1_vs_scf1117875582018.
Subsystem: guanine and guanosine salvage II

- guanosine + phosphate <-> guanine + α-D-ribose-1-phosphate in the cytosol. guanosine:orthophosphate ribosyltransferase, encoded by PYU1_T008058.
- guanine + 5-phospho-α-D-ribose 1-diphosphate -> GMP + diphosphate in the cytosol. GMP:pyrophosphate phosphoribosyltransferase, encoded by predicted_E_siliculosus_1a_M_contig1_51_1_vs_scf1117875582018;predicted_SPRG_13427T0_vs_scf1117875582018;predicted_S_latissima_F_contig1176_1395_1_vs_scf1117875582018;predicted_P_lacustris_contig299_8486_1_vs_scf1117875582018;predicted_Ec_01_006480_1_vs_scf1117875582018;predicted_F_serratus_M_contig416_12845_1_vs_scf1117875582018;predicted_SJ12523_vs_scf1117875582018;predicted_Ecto_sp6_S_contig4_11484_1_vs_scf1117875582018;predicted_Ae201684_15263_1_vs_scf1117875582018;predicted_P_littoralis_Contig10_107_1_vs_scf1117875582018;predicted_PITG_16856T0_vs_scf1117875582018;predicted_P_fluviatile_contig14_2128_1_vs_scf1117875582018;predicted_A_nodosum_M_contig105_72_1_vs_scf1117875582018;predicted_D_dichotoma_M_contig454_14391_1_vs_scf1117875582018.
Subsystem: guanine and guanosine salvage

- D-erythro-7,8-dihydroneopterin -> glycolaldehyde + 6-(hydroxymethyl)-7,8-dihydropterin in the cytosol. 2-Amino-4-hydroxy-6-(D-erythro-1,2,3-trihydroxypropyl)-7,8-, encoded by PYU1_T011132.
- 6-(hydroxymethyl)-7,8-dihydropterin + ATP -> H+ + (7,8-dihydropterin-6-yl)methyl diphosphate + AMP in the cytosol. ATP:2-amino-4-hydroxy-6-hydroxymethyl-7,8-dihydropteridine, encoded by PYU1_T011132.
Subsystem: 6-hydroxymethyl-dihydropterin diphosphate biosynthesis II (Methanocaldococcus)

- D-erythro-7,8-dihydroneopterin -> glycolaldehyde + 6-(hydroxymethyl)-7,8-dihydropterin in the cytosol. 2-Amino-4-hydroxy-6-(D-erythro-1,2,3-trihydroxypropyl)-7,8-, encoded by PYU1_T011132.
- 6-[1-hydroxyethyl]-7-methyl-7,8-dihydropterin + ATP -> AMP + [1-(2-amino-7-methyl-4-oxo-7,8-dihydro-3H-pteridin-6-yl)]ethyl diphosphate + H+ in the cytosol. RXN-15733, encoded by PYU1_T011132.
Subsystem: tetrahydromethanopterin biosynthesis

- 6-(hydroxymethyl)-7,8-dihydropterin + ATP -> H+ + (7,8-dihydropterin-6-yl)methyl diphosphate + AMP in the cytosol. ATP:2-amino-4-hydroxy-6-hydroxymethyl-7,8-dihydropteridine, encoded by PYU1_T011132.
Subsystem: 6-hydroxymethyl-dihydropterin diphosphate biosynthesis V (Pyrococcus)

- (7,8-dihydropterin-6-yl)methyl diphosphate + 4-aminobenzoate -> 7,8-dihydropteroate + diphosphate in the cytosol. 2-Amino-4-hydroxy-6-hydroxymethyl-7,8-dihydropteridine-, encoded by PYU1_T011132.
- L-glutamate + tetrahydropteroate + ATP -> 5,6,7,8-tetrahydrofolate + phosphate + ADP + H+ in the cytosol. RXN2DNV-43, encoded by PYU1_T001803.
Subsystem: tetrahydrofolate biosynthesis II

- protoheme + (2E,6E)-farnesyl diphosphate + H2O -> ferroheme o + diphosphate in the cytosol. heme o biosynthesis, encoded by (PYU1_T014252) or (PYU1_T010088).
Subsystem: heme a biosynthesis

- all apo-acyl carrier proteins + CoA -> adenosine 3',5'-bisphosphate + all holo-acyl carrier proteins + H+ in the cytosol. CoA:apo-[acyl-carrier-protein] pantetheinephosphotransferase, encoded by (PYU1_T011837 and PYU1_T011836) or (PYU1_T009555) or (PYU1_T011203).
Subsystem: acyl carrier protein activation

- all apo-acyl carrier proteins + CoA -> adenosine 3',5'-bisphosphate + all holo-acyl carrier proteins + H+ in the cytosol. CoA:apo-[acyl-carrier-protein] pantetheinephosphotransferase, encoded by (PYU1_T011837 and PYU1_T011836) or (PYU1_T009555) or (PYU1_T011203).
Subsystem: acyl carrier protein metabolism

- protoheme + an apo-[c-type cytochrome] with reduced L-cysteine residues -> a c-type cytochrome in the cytosol. cytochrome c heme-lyase, encoded by (PYU1_T004225) or (PYU1_T012751).
Subsystem: cytochrome c biogenesis (system III type)

- protoheme + an apo-[c-type cytochrome] with reduced L-cysteine residues -> a c-type cytochrome in the cytosol. cytochrome c heme-lyase, encoded by (PYU1_T004225) or (PYU1_T012751).
Subsystem: cytochrome c biogenesis (system II type)

- (2R)-homocitrate -> cis-homoaconitate + H2O in the cytosol. 2-Hydroxybutane-1,2,4-tricarboxylate hydro-lyase, no gene assigned.
- cis-homoaconitate + H2O -> (1R,2S)-homoisocitrate in the cytosol. Homoisocitrate hydro-lyase, encoded by (PYU1_T004809 and PYU1_T002876) or (PYU1_T002876) or (PYU1_T004809) or (PYU1_T000591).
Subsystem: coenzyme B biosynthesis

- 5-methyltetrahydropteroyl tri-L-glutamate + L-homocysteine -> tetrahydropteroyl tri-L-glutamate + L-methionine in the cytosol. 5-methyltetrahydropteroyltri-L-glutamate:L-homocysteine S-methyltransferase, encoded by (PYU1_T001792) or (PYU1_T005688).
- ATP + L-methionine + H2O -> S-adenosyl-L-methionine + phosphate + diphosphate in the cytosol. ATP:L-methione S-adenosyltransferase, encoded by (PYU1_T007569) or (PYU1_T006025) or (PYU1_T012324).
Subsystem: S-adenosyl-L-methionine salvage I

- 5-methyltetrahydropteroyl tri-L-glutamate + L-homocysteine -> tetrahydropteroyl tri-L-glutamate + L-methionine in the cytosol. 5-methyltetrahydropteroyltri-L-glutamate:L-homocysteine S-methyltransferase, encoded by (PYU1_T001792) or (PYU1_T005688).
- a 5-methyltetrahydrofolate + L-homocysteine -> L-methionine + a tetrahydrofolate in the cytosol. 5-Methyltetrahydrofolate:L-homocysteine S-methyltransferase, encoded by (PYU1_T001792) or (PYU1_T005688).
Subsystem: L-methionine biosynthesis III

- L-homoserine + acetyl-CoA <-> O-acetyl-L-homoserine + CoA in the cytosol. Acetyl-CoA:L-homoserine O-acetyltransferase, encoded by (PYU1_T002953) or (PYU1_T005794) or (PYU1_T005794 and PYU1_T002953) or (PYU1_T000698).
Subsystem: L-homocysteine biosynthesis

- L-homoserine + ATP -> O-phospho-L-homoserine + ADP + H+ in the cytosol. ATP:L-homoserine O-phosphotransferase, encoded by (PYU1_T010167) or (PYU1_T004780).
- O-phospho-L-homoserine + H2O -> phosphate + L-threonine in the cytosol. O-Phospho-L-homoserine phospho-lyase (adding water), encoded by PYU1_T011989.
Subsystem: L-threonine biosynthesis

- (S)-3-hydroxy-3-methylglutaryl-CoA -> acetyl-CoA + acetoacetate in the cytosol. (S)-3-Hydroxy-3-methylglutaryl-CoA acetoacetate-lyase, encoded by (PYU1_T014366) or (PYU1_T014367).
Subsystem: mevalonate degradation

- acetoacetyl-CoA + H2O + acetyl-CoA <-> H+ + CoA + (S)-3-hydroxy-3-methylglutaryl-CoA in the cytosol. (S)-3-Hydroxy-3-methylglutaryl-CoA acetoacetyl-CoA-lyase, encoded by (PYU1_T004796) or (PYU1_T011264) or (PYU1_T004537) or (PYU1_T009556).
- (S)-3-hydroxy-3-methylglutaryl-CoA <-> H2O + 3-methylglutaconyl-CoA in the cytosol. (S)-3-Hydroxy-3-methylglutaryl-CoA hydro-lyase, encoded by (PYU1_T004540) or (PYU1_T005051).
Subsystem: ferrichrome A biosynthesis

- chorismate <-> isochorismate in the cytosol. Chorismate hydroxymutase, encoded by PYU1_T008074.
Subsystem: 2,3-dihydroxybenzoate biosynthesis

- chorismate <-> isochorismate in the cytosol. Chorismate hydroxymutase, encoded by PYU1_T008074.
Subsystem: salicylate biosynthesis I

- chorismate <-> isochorismate in the cytosol. Chorismate hydroxymutase, encoded by PYU1_T008074.
Subsystem: 2-carboxy-1,4-naphthoquinol biosynthesis

- chorismate <-> isochorismate in the cytosol. Chorismate hydroxymutase, encoded by PYU1_T008074.
Subsystem: salicylate biosynthesis II

- L-kynurenine + dioxygen + NADPH + H+ -> 3-hydroxy-L-kynurenine + H2O + NADP+ in the cytosol. Kynurenine 3-monooxygenase, encoded by (PYU1_T000980 and PYU1_T013408 and PYU1_T013982) or (PYU1_T008270 and PYU1_T008269) or (PYU1_T013408) or (PYU1_T000981) or (PYU1_T000980 and PYU1_T013982) or (PYU1_T003055).
Subsystem: 3-hydroxy-4-methyl-anthranilate biosynthesis I

- L-kynurenine + dioxygen + NADPH + H+ -> 3-hydroxy-L-kynurenine + H2O + NADP+ in the cytosol. Kynurenine 3-monooxygenase, encoded by (PYU1_T000980 and PYU1_T013408 and PYU1_T013982) or (PYU1_T008270 and PYU1_T008269) or (PYU1_T013408) or (PYU1_T000981) or (PYU1_T000980 and PYU1_T013982) or (PYU1_T003055).
Subsystem: L-tryptophan degradation to 2-amino-3-carboxymuconate semialdehyde

- L-kynurenine + dioxygen + NADPH + H+ -> 3-hydroxy-L-kynurenine + H2O + NADP+ in the cytosol. Kynurenine 3-monooxygenase, encoded by (PYU1_T000980 and PYU1_T013408 and PYU1_T013982) or (PYU1_T008270 and PYU1_T008269) or (PYU1_T013408) or (PYU1_T000981) or (PYU1_T000980 and PYU1_T013982) or (PYU1_T003055).
Subsystem: 3-hydroxy-4-methyl-anthranilate biosynthesis II

- β-D-fructofuranose 6-phosphate + L-glutamine <-> D-glucosamine 6-phosphate + L-glutamate in the cytosol. D-fructose-6-phosphate amidotransferase, encoded by (PYU1_T012891) or (PYU1_T012366 and PYU1_T012369 and PYU1_T012372 and PYU1_T013667) or (PYU1_T013667) or (PYU1_T007486).
Subsystem: CMP-legionaminate biosynthesis I

- (S)-lactate + 2 an oxidized c-type cytochrome -> pyruvate + 2 a reduced c-type cytochrome + 2 H+ in the cytosol. (S)-lactate:ferricytochrome-c 2-oxidoreductase, encoded by (PYU1_T003343) or (PYU1_T011839) or (PYU1_T011473).
Subsystem: methylglyoxal degradation V

- an L-leucyl-[tRNALeu] + an N-terminal L-lysyl-[protein] -> a [protein] N-terminal L-leucyl-L-lysine + a tRNALeu + H+ in the cytosol. L-leucyl-tRNA:protein leucyltransferase, encoded by PYU1_T011246.
- an L-leucyl-[tRNALeu] + an N-terminal arginyl-[protein] -> a [protein] N-terminal L-leucyl-L-arginine + a tRNALeu + H+ in the cytosol. RXN-17846, encoded by PYU1_T011246.
Subsystem: N-end rule pathway I (prokaryotic)

- leukotriene A4 + H2O -> leukotriene B4 in the cytosol. (7E,9E,11Z,14Z)-(5S,6S)-5,6-Epoxyicosa-7,9,11,14-tetraenoate, encoded by (PYU1_T005565 and PYU1_T007419 and PYU1_T007371) or (PYU1_T013548) or (PYU1_T000901).
- leukotriene C4 + a proteinogenic amino acid -> an α-(γ-L-glutamyl)-L-amino acid + leukotriene D4 in the cytosol. leukotriene-C4 gamma-glutamyl transferase, encoded by PYU1_T014375.
Subsystem: leukotriene biosynthesis

- dioxygen + linoleate -> (13S)-HPODE in the cytosol. Linoleate:oxygen 13-oxidoreductase, encoded by (PYU1_T014153) or (PYU1_T012046) or (PYU1_T008682) or (PYU1_T009573).
Subsystem: divinyl ether biosynthesis II

- dioxygen + linoleate -> (13S)-HPODE in the cytosol. Linoleate:oxygen 13-oxidoreductase, encoded by (PYU1_T014153) or (PYU1_T012046) or (PYU1_T008682) or (PYU1_T009573).
- dioxygen + α-linolenate -> 13(S)-HPOTE in the cytosol. rxn07659, encoded by (PYU1_T012046) or (PYU1_T014153) or (PYU1_T008682) or (PYU1_T009573).
Subsystem: traumatin and (Z)-3-hexen-1-yl acetate biosynthesis

- malonate + CoA + ATP -> malonyl-CoA + AMP + diphosphate in the cytosol. malonyl-CoA synthetase, encoded by PYU1_T007222.
- malonyl-CoA + a soluble [acyl-carrier protein] -> CoA + a malonyl-[acp] in the cytosol. malonyl-ACP:[acyl-carrier-protein] transferase, encoded by PYU1_T001196.
Subsystem: fatty acid biosynthesis (plant mitochondria)

- acetyl-CoA + a [carboxyl-carrier protein dimer]-N6-carboxybiotinyl-L-lysine -> malonyl-CoA + a [biotin carboxyl-carrier-protein dimer]-N6-biotinyl-L-lysine in the cytosol. RXN0-5055, encoded by (PYU1_T004323) or (PYU1_T012900) or (PYU1_T011432) or (PYU1_T011658) or (PYU1_T009009) or (PYU1_T014873) or (PYU1_T009261 and PYU1_T009278 and PYU1_T009279 and PYU1_T013942) or (PYU1_T006867) or (PYU1_T001293 and PYU1_T008668) or (PYU1_T013942) or (PYU1_T009278 and PYU1_T009279 and PYU1_T009261) or (PYU1_T009009 and PYU1_T009010) or (PYU1_T004325) or (PYU1_T011051).
- malonyl-CoA + a soluble [acyl-carrier protein] -> CoA + a malonyl-[acp] in the cytosol. malonyl-ACP:[acyl-carrier-protein] transferase, encoded by PYU1_T001196.
Subsystem: fatty acid biosynthesis initiation I

- malonyl-CoA + a soluble [acyl-carrier protein] -> CoA + a malonyl-[acp] in the cytosol. malonyl-ACP:[acyl-carrier-protein] transferase, encoded by PYU1_T001196.
Subsystem: mupirocin biosynthesis

- H+ + malonyl-CoA -> CO2 + acetyl-CoA in the cytosol. Malonyl-CoA carboxy-lyase, encoded by (PYU1_T013493) or (PYU1_T008682) or (PYU1_T012046) or (PYU1_T008682 and PYU1_T012046).
Subsystem: tetracenomycin C biosynthesis

- acetyl-CoA + H2O + glyoxylate -> H+ + (S)-malate + CoA in the cytosol. L-Malate glyoxylate-lyase (CoA-acetylating), encoded by (PYU1_T002210) or (PYU1_T003390).
- (R)-methylmalonyl-CoA <-> succinyl-CoA in the cytosol. (R)-2-Methyl-3-oxopropanoyl-CoA CoA-carbonylmutase, encoded by (PYU1_T005687) or (PYU1_T013098) or (PYU1_T000532) or (PYU1_T009589) or (PYU1_T014113) or (PYU1_T003640) or (PYU1_T001542) or (PYU1_T010009) or (PYU1_T007295).
Subsystem: crotonyl-CoA/ethylmalonyl-CoA/hydroxybutyryl-CoA cycle (engineered)

- D-mannopyranose 6-phosphate <-> β-D-fructofuranose 6-phosphate in the cytosol. D-mannose-6-phosphate aldose-ketose-isomerase, encoded by (PYU1_T013186) or (PYU1_T010572) or (PYU1_T011618).
Subsystem: D-mannose degradation I

- α-D-mannose 1-phosphate <-> D-mannopyranose 6-phosphate in the cytosol. D-Mannose 6-phosphate 1,6-phosphomutase, encoded by PYU1_T012514.
- D-mannopyranose 6-phosphate <-> β-D-fructofuranose 6-phosphate in the cytosol. D-mannose-6-phosphate aldose-ketose-isomerase, encoded by (PYU1_T013186) or (PYU1_T010572) or (PYU1_T011618).
Subsystem: beta-1,4-D-mannosyl-N-acetyl-D-glucosamine degradation

- D-mannopyranose 6-phosphate <-> β-D-fructofuranose 6-phosphate in the cytosol. D-mannose-6-phosphate aldose-ketose-isomerase, encoded by (PYU1_T013186) or (PYU1_T010572) or (PYU1_T011618).
Subsystem: mannitol degradation II

- D-mannopyranose 6-phosphate <-> β-D-fructofuranose 6-phosphate in the cytosol. D-mannose-6-phosphate aldose-ketose-isomerase, encoded by (PYU1_T013186) or (PYU1_T010572) or (PYU1_T011618).
Subsystem: mannitol biosynthesis

- D-mannopyranose 6-phosphate <-> β-D-fructofuranose 6-phosphate in the cytosol. D-mannose-6-phosphate aldose-ketose-isomerase, encoded by (PYU1_T013186) or (PYU1_T010572) or (PYU1_T011618).
Subsystem: PWY3O-1743

- D-mannopyranose 6-phosphate <-> β-D-fructofuranose 6-phosphate in the cytosol. D-mannose-6-phosphate aldose-ketose-isomerase, encoded by (PYU1_T013186) or (PYU1_T010572) or (PYU1_T011618).
- α-D-glucose 6-phosphate <-> β-D-fructofuranose 6-phosphate in the cytosol. beta-D-Glucose 6-phosphate ketol-isomerase, encoded by (PYU1_T005904) or (PYU1_T002703) or (PYU1_T011618).
Subsystem: 1,5-anhydrofructose degradation

- S-adenosyl-L-methionine + L-methionine -> S-adenosyl-L-homocysteine + S-methyl-L-methionine in the cytosol. S-Adenosyl-L-methionine:L-methionine S-methyltransferase, encoded by PYU1_T007432.
- dimethyl(3-oxopropyl)sulfanium + H2O + NAD+ -> dimethylsulfoniopropanoate + NADH + 2 H+ in the cytosol. RXN-9758, encoded by (PYU1_T015296 and PYU1_T012155 and PYU1_T008708 and PYU1_T011060 and PYU1_T011063 and PYU1_T007002 and PYU1_T015253 and PYU1_T011065 and PYU1_T011487) or (PYU1_T011487 and PYU1_T008708).
Subsystem: dimethylsulfoniopropanoate biosynthesis I (Wollastonia)

- S-adenosyl-L-methionine + L-methionine -> S-adenosyl-L-homocysteine + S-methyl-L-methionine in the cytosol. S-Adenosyl-L-methionine:L-methionine S-methyltransferase, encoded by PYU1_T007432.
- dimethyl(3-oxopropyl)sulfanium + H2O + NAD+ -> dimethylsulfoniopropanoate + NADH + 2 H+ in the cytosol. RXN-9758, encoded by (PYU1_T015296 and PYU1_T012155 and PYU1_T008708 and PYU1_T011060 and PYU1_T011063 and PYU1_T007002 and PYU1_T015253 and PYU1_T011065 and PYU1_T011487) or (PYU1_T011487 and PYU1_T008708).
Subsystem: dimethylsulfoniopropanoate biosynthesis II (Spartina)

- S-adenosyl-L-methionine + L-methionine -> S-adenosyl-L-homocysteine + S-methyl-L-methionine in the cytosol. S-Adenosyl-L-methionine:L-methionine S-methyltransferase, encoded by PYU1_T007432.
- S-methyl-L-methionine + L-homocysteine -> H+ + 2 L-methionine in the cytosol. Homocysteine Methyltransferase, encoded by (PYU1_T009340) or (PYU1_T006037).
Subsystem: S-methyl-L-methionine cycle

- (R)-methylmalonyl-CoA <-> succinyl-CoA in the cytosol. (R)-2-Methyl-3-oxopropanoyl-CoA CoA-carbonylmutase, encoded by (PYU1_T005687) or (PYU1_T013098) or (PYU1_T000532) or (PYU1_T009589) or (PYU1_T014113) or (PYU1_T003640) or (PYU1_T001542) or (PYU1_T010009) or (PYU1_T007295).
Subsystem: conversion of succinate to propanoate

- (R)-methylmalonyl-CoA <-> succinyl-CoA in the cytosol. (R)-2-Methyl-3-oxopropanoyl-CoA CoA-carbonylmutase, encoded by (PYU1_T005687) or (PYU1_T013098) or (PYU1_T000532) or (PYU1_T009589) or (PYU1_T014113) or (PYU1_T003640) or (PYU1_T001542) or (PYU1_T010009) or (PYU1_T007295).
- ATP + propanoyl-CoA + hydrogencarbonate <-> H+ + (S)-methylmalonyl-CoA + phosphate + ADP in the cytosol. Propanoyl-CoA:carbon-dioxide ligase (ADP-forming), encoded by (PYU1_T004323) or (PYU1_T012900) or (PYU1_T006391) or (PYU1_T011051) or (PYU1_T013942) or (PYU1_T009278 and PYU1_T009279 and PYU1_T009261) or (PYU1_T004325) or (PYU1_T009261 and PYU1_T009278 and PYU1_T009279 and PYU1_T013942) or (PYU1_T006867) or (PYU1_T014873) or (PYU1_T006391 and PYU1_T007465).
Subsystem: propanoyl CoA degradation I

- a diphospho-5'-ribonucleotide-[mRNA] + GTP + H+ -> a 5'-(5'-triphosphoguanosine)-(nucleotide)-[mRNA] + diphosphate in the cytosol. GTP:mRNA guanylyltransferase, encoded by (PYU1_T004613) or (PYU1_T001766) or (PYU1_T006908 and PYU1_T006909) or (PYU1_T008717) or (PYU1_T004022) or (PYU1_T002653).
- S-adenosyl-L-methionine + a 5'-(5'-triphosphoguanosine)-(nucleotide)-[mRNA] -> S-adenosyl-L-homocysteine + a 5'-(N7-methyl 5'-triphosphoguanosine)-(ribonucleotide)-[mRNA] in the cytosol. S-adenosyl-L-methionine:mRNA (guanine-7-N-)-methyltransferase, encoded by (PYU1_T003757 and PYU1_T003758) or (PYU1_T009961) or (PYU1_T010510) or (PYU1_T003757).
Subsystem: mRNA capping I

- D-glucopyranose 6-phosphate -> 1D-myo-inositol 3-monophosphate in the cytosol. 1D-myo-inositol-3-phosphate lyase (isomerizing), encoded by PYU1_T005629.
Subsystem: di-myo-inositol phosphate biosynthesis

- D-glucopyranose 6-phosphate -> 1D-myo-inositol 3-monophosphate in the cytosol. 1D-myo-inositol-3-phosphate lyase (isomerizing), encoded by PYU1_T005629.
- a 1-phosphatidyl-1D-myo-inositol 3-phosphate + H2O -> a 1-phosphatidyl-1D-myo-inositol + phosphate in the cytosol. 1-phosphatidyl-1D-myo-inositol-3-phosphate 3-phosphohydrolase, encoded by (PYU1_T003363) or (PYU1_T005100) or (PYU1_T000976) or (PYU1_T013636 and PYU1_T010573) or (PYU1_T011340) or (PYU1_T001113) or (PYU1_T006050) or (PYU1_T010572) or (PYU1_T009487) or (PYU1_T014051) or (PYU1_T011454 and PYU1_T004617) or (PYU1_T011099) or (PYU1_T013636) or (PYU1_T014050) or (PYU1_T004222) or (PYU1_T008887) or (PYU1_T004027) or (PYU1_T004046) or (PYU1_T010573) or (PYU1_T004046 and PYU1_T008887) or (PYU1_T003491 and PYU1_T000386 and PYU1_T002567 and PYU1_T001753 and PYU1_T003408 and PYU1_T013410 and PYU1_T013863) or (PYU1_T008888) or (PYU1_T001114).
Subsystem: phosphatidylinositol biosynthesis I (bacteria)

- D-glucopyranose 6-phosphate -> 1D-myo-inositol 3-monophosphate in the cytosol. 1D-myo-inositol-3-phosphate lyase (isomerizing), encoded by PYU1_T005629.
Subsystem: mycothiol biosynthesis

- D-glucopyranose 6-phosphate -> 1D-myo-inositol 3-monophosphate in the cytosol. 1D-myo-inositol-3-phosphate lyase (isomerizing), encoded by PYU1_T005629.
- 1D-myo-inositol 3-monophosphate + H2O -> myo-inositol + phosphate in the cytosol. 1D-myo-Inositol 3-phosphate phosphahydrolase, encoded by (PYU1_T013125) or (PYU1_T004834) or (PYU1_T011183) or (PYU1_T013126).
Subsystem: myo-inositol biosynthesis

- myo-inositol + NAD+ <-> scyllo-inosose + NADH + H+ in the cytosol. myo-Inositol:NAD+ 2-oxidoreductase, encoded by (PYU1_T000002 and PYU1_T000006) or (PYU1_T004986).
- 3-oxopropanoate + CoA + NAD+ -> acetyl-CoA + CO2 + NADH in the cytosol. 3-Oxopropanoate:NAD+ oxidoreductase (decarboxylating,, encoded by (PYU1_T009383) or (PYU1_T009607).
Subsystem: myo-inositol degradation I

- myo-inositol + NAD+ <-> scyllo-inosose + NADH + H+ in the cytosol. myo-Inositol:NAD+ 2-oxidoreductase, encoded by (PYU1_T000002 and PYU1_T000006) or (PYU1_T004986).
Subsystem: myo-inositol degradation II

- myo-inositol + NAD+ <-> scyllo-inosose + NADH + H+ in the cytosol. myo-Inositol:NAD+ 2-oxidoreductase, encoded by (PYU1_T000002 and PYU1_T000006) or (PYU1_T004986).
- 1D-chiro-inositol + NAD+ <-> 1-keto-D-chiro-inositol + NADH + H+ in the cytosol. 1D-chiro-inositol:NAD+ oxidoreductase, encoded by (PYU1_T004986) or (PYU1_T000002 and PYU1_T000006).
Subsystem: myo-, chiro- and scyllo-inositol degradation

- myo-inositol + NAD+ <-> scyllo-inosose + NADH + H+ in the cytosol. myo-Inositol:NAD+ 2-oxidoreductase, encoded by (PYU1_T000002 and PYU1_T000006) or (PYU1_T004986).
- α-D-glucopyranose 1-phosphate <-> D-glucopyranose 6-phosphate in the cytosol. alpha-D-Glucose 1-phosphate 1,6-phosphomutase, encoded by (PYU1_T001767) or (PYU1_T009823) or (PYU1_T011618) or (PYU1_T002957 and PYU1_T002947) or (PYU1_T002957) or (PYU1_T002947).
Subsystem: streptomycin biosynthesis

- dioxygen + myo-inositol -> aldehydo-D-glucuronate + H2O + H+ in the cytosol. myo-Inositol:oxygen oxidoreductase, encoded by (PYU1_T013032) or (PYU1_T015329).
- H2O + L-gulono-1,4-lactone <-> H+ + L-gulonate in the cytosol. L-Gulono-1,4-lactone lactonohydrolase, encoded by (PYU1_T005546 and PYU1_T005542 and PYU1_T005541 and PYU1_T005543) or (PYU1_T002128) or (PYU1_T009416).
Subsystem: PWY-8142

- 2 H+ + N-carbamoylputrescine + H2O -> putrescine + CO2 + ammonium in the cytosol. N-Carbamoylputrescine amidohydrolase, encoded by PYU1_T007792.
Subsystem: putrescine biosynthesis II

- 2 H+ + N-carbamoylputrescine + H2O -> putrescine + CO2 + ammonium in the cytosol. N-Carbamoylputrescine amidohydrolase, encoded by PYU1_T007792.
Subsystem: L-arginine degradation IV (arginine decarboxylase/agmatine deiminase pathway)

- NAD+ + ATP -> H+ + NADP+ + ADP in the cytosol. ATP:NAD+ 2'-phosphotransferase, encoded by (PYU1_T003932) or (PYU1_T004383) or (PYU1_T000921) or (PYU1_T009159) or (PYU1_T012436) or (PYU1_T006004).
Subsystem: NAD phosphorylation and dephosphorylation

- NAD+ + ATP -> H+ + NADP+ + ADP in the cytosol. ATP:NAD+ 2'-phosphotransferase, encoded by (PYU1_T003932) or (PYU1_T004383) or (PYU1_T000921) or (PYU1_T009159) or (PYU1_T012436) or (PYU1_T006004).
Subsystem: PWY-8148

- NAD+ + ATP -> H+ + NADP+ + ADP in the cytosol. ATP:NAD+ 2'-phosphotransferase, encoded by (PYU1_T003932) or (PYU1_T004383) or (PYU1_T000921) or (PYU1_T009159) or (PYU1_T012436) or (PYU1_T006004).
Subsystem: NAD phosphorylation and transhydrogenation

- NADH [cytosol] + a ubiquinone [cytosol] + 5 H+ [cytosol] <-> 4 H+ [extracellular] + NAD+ [cytosol] + a ubiquinol [cytosol]. NADH dehydrogenase (ubiquinone), encoded by (PYU1_T003311) or (PYU1_T008122) or (PYU1_T007896) or (PYU1_T009154) or (PYU1_T000986) or (PYU1_T000223 and PYU1_T000222) or (PYU1_T008133) or (PYU1_T011492) or (PYU1_T008307) or (PYU1_T007995) or (PYU1_T007309) or (PYU1_T005711) or (PYU1_T008033) or (PYU1_T009174) or (PYU1_T013239) or (PYU1_T014277) or (PYU1_T010157) or (PYU1_T001562) or (PYU1_T010288) or (PYU1_T002403) or (PYU1_T008046) or (PYU1_T008036) or (PYU1_T003155) or (PYU1_T006011).
Subsystem: NADH to cytochrome bo oxidase electron transfer I

- NADH [cytosol] + a ubiquinone [cytosol] + 5 H+ [cytosol] <-> 4 H+ [extracellular] + NAD+ [cytosol] + a ubiquinol [cytosol]. NADH dehydrogenase (ubiquinone), encoded by (PYU1_T003311) or (PYU1_T008122) or (PYU1_T007896) or (PYU1_T009154) or (PYU1_T000986) or (PYU1_T000223 and PYU1_T000222) or (PYU1_T008133) or (PYU1_T011492) or (PYU1_T008307) or (PYU1_T007995) or (PYU1_T007309) or (PYU1_T005711) or (PYU1_T008033) or (PYU1_T009174) or (PYU1_T013239) or (PYU1_T014277) or (PYU1_T010157) or (PYU1_T001562) or (PYU1_T010288) or (PYU1_T002403) or (PYU1_T008046) or (PYU1_T008036) or (PYU1_T003155) or (PYU1_T006011).
Subsystem: NADH to cytochrome bd oxidase electron transfer I

- NADH [cytosol] + a ubiquinone [cytosol] + 5 H+ [cytosol] <-> 4 H+ [extracellular] + NAD+ [cytosol] + a ubiquinol [cytosol]. NADH dehydrogenase (ubiquinone), encoded by (PYU1_T003311) or (PYU1_T008122) or (PYU1_T007896) or (PYU1_T009154) or (PYU1_T000986) or (PYU1_T000223 and PYU1_T000222) or (PYU1_T008133) or (PYU1_T011492) or (PYU1_T008307) or (PYU1_T007995) or (PYU1_T007309) or (PYU1_T005711) or (PYU1_T008033) or (PYU1_T009174) or (PYU1_T013239) or (PYU1_T014277) or (PYU1_T010157) or (PYU1_T001562) or (PYU1_T010288) or (PYU1_T002403) or (PYU1_T008046) or (PYU1_T008036) or (PYU1_T003155) or (PYU1_T006011).
- a ubiquinone + succinate -> a ubiquinol + fumarate in the cytosol. succinate dehydrogenase (ubiquinone), encoded by (PYU1_T008824 and PYU1_T008823) or (PYU1_T005086) or (PYU1_T003423) or (PYU1_T002824) or (PYU1_T003343) or (PYU1_T009274).
Subsystem: aerobic respiration III (alternative oxidase pathway)

- NADH + menadione + H+ -> NAD+ + menadiol in the cytosol. NADH dehydrogenase (quinone), encoded by (PYU1_T002403) or (PYU1_T013239) or (PYU1_T008307) or (PYU1_T000986) or (PYU1_T008033) or (PYU1_T010157) or (PYU1_T014277) or (PYU1_T007995) or (PYU1_T008122) or (PYU1_T011492).
Subsystem: menaquinol-4 biosynthesis II

- N-Acetyl-D-mannosamine + ATP -> H+ + N-acetyl-D-mannosamine 6-phosphate + ADP in the cytosol. ATP:N-acyl-D-mannosamine 6-phosphotransferase, encoded by PYU1_T000832.
- H2O + UDP-N-acetyl-α-D-glucosamine -> N-acetyl-α-D-mannosamine + UDP + H+ in the cytosol. RXN-9987, encoded by PYU1_T000832.
Subsystem: CMP-N-acetylneuraminate biosynthesis I (eukaryotes)

- N-Acetyl-D-mannosamine + ATP -> H+ + N-acetyl-D-mannosamine 6-phosphate + ADP in the cytosol. ATP:N-acyl-D-mannosamine 6-phosphotransferase, encoded by PYU1_T000832.
Subsystem: N-acetylneuraminate and N-acetylmannosamine degradation I

- H+ + nitrate + NADH -> nitrite + H2O + NAD+ in the cytosol. NADH:nitrate oxidoreductase, encoded by (PYU1_T000379) or (PYU1_T009219) or (PYU1_T006372).
Subsystem: nitrate reduction II (assimilatory)

- H+ + nitrate + NADPH -> nitrite + H2O + NADP+ in the cytosol. NADPH:nitrate oxidoreductase, encoded by (PYU1_T000379) or (PYU1_T009219) or (PYU1_T006372).
- nitrite + 3 NAD(P)H + 5 H+ -> ammonium + 3 NAD(P)+ + 2 H2O in the cytosol. ammonium-hydroxide:NADP+ oxidoreductase, encoded by (PYU1_T009717) or (PYU1_T000378) or (PYU1_T007498 and PYU1_T007499 and PYU1_T007500) or (PYU1_T007493 and PYU1_T007497 and PYU1_T007496).
Subsystem: nitrate reduction V (assimilatory)

- nitrite + a reduced c-type cytochrome + 2 H+ -> nitric oxide + H2O + an oxidized c-type cytochrome in the cytosol. nitrite reductase (NO-forming), encoded by (PYU1_T014892 and PYU1_T000526) or (PYU1_T000526) or (PYU1_T014892).
Subsystem: nitrifier denitrification

- nitrite + a reduced c-type cytochrome + 2 H+ -> nitric oxide + H2O + an oxidized c-type cytochrome in the cytosol. nitrite reductase (NO-forming), encoded by (PYU1_T014892 and PYU1_T000526) or (PYU1_T000526) or (PYU1_T014892).
Subsystem: ammonia oxidation II (anaerobic)

- nitrite + a reduced c-type cytochrome + 2 H+ -> nitric oxide + H2O + an oxidized c-type cytochrome in the cytosol. nitrite reductase (NO-forming), encoded by (PYU1_T014892 and PYU1_T000526) or (PYU1_T000526) or (PYU1_T014892).
Subsystem: nitrate reduction VII (denitrification)

- nitrite + a reduced c-type cytochrome + 2 H+ -> nitric oxide + H2O + an oxidized c-type cytochrome in the cytosol. nitrite reductase (NO-forming), encoded by (PYU1_T014892 and PYU1_T000526) or (PYU1_T000526) or (PYU1_T014892).
Subsystem: nitrite-dependent anaerobic methane oxidation

- ATP + 4-amino-2-methyl-5-pyrimidinemethanol -> 4-amino-2-methyl-5-(phosphooxymethyl)pyrimidine + H+ + ADP in the cytosol. ATP:4-amino-5-hydroxymethyl-2-methylpyrimidine 5-phosphotransferase, encoded by (PYU1_T005231 and PYU1_T007670) or (PYU1_T006938) or (PYU1_T007670) or (PYU1_T005231).
- 4-amino-2-methyl-5-(phosphooxymethyl)pyrimidine + ATP -> 4-amino-2-methyl-5-(diphosphooxymethyl)pyrimidine + ADP in the cytosol. ATP:4-amino-2-methyl-5-phosphomethylpyrimidine phosphotransferase, encoded by (PYU1_T005231 and PYU1_T007670) or (PYU1_T007670) or (PYU1_T005231) or (PYU1_T006938).
Subsystem: hydroxymethylpyrimidine salvage

- L-ornithine + carbamoyl phosphate <-> H+ + L-citrulline + phosphate in the cytosol. Carbamoyl-phosphate:L-ornithine carbamoyltransferase, encoded by PYU1_T011673.
- carbamate + 2 H+ -> CO2 + ammonium in the cytosol. cyanase, no gene assigned.
Subsystem: L-citrulline degradation

- L-ornithine + carbamoyl phosphate <-> H+ + L-citrulline + phosphate in the cytosol. Carbamoyl-phosphate:L-ornithine carbamoyltransferase, encoded by PYU1_T011673.
Subsystem: L-ornithine degradation II (Stickland reaction)

- H+ + L-ornithine -> CO2 + putrescine in the cytosol. L-Ornithine carboxy-lyase, encoded by (PYU1_T001806) or (PYU1_T004702) or (PYU1_T004027).
Subsystem: superpathway of ornithine degradation

- CoA + oxalate + ATP -> oxalyl-CoA + diphosphate + AMP in the cytosol. Oxalate:CoA ligase (AMP-forming), encoded by PYU1_T006149 and PYU1_T014336 and PYU1_T005935 and PYU1_T006147 and PYU1_T013067 and PYU1_T006145 and PYU1_T006150 and PYU1_T006148.
Subsystem: oxalate degradation VI

- chorismate + L-glutamine -> 4-amino-4-deoxychorismate + L-glutamate in the cytosol. chorismate:L-glutamine aminotransferase, encoded by (PYU1_T005618 and PYU1_T010596) or (PYU1_T010596).
Subsystem: chloramphenicol biosynthesis

- (R)-pantothenate + ATP -> H+ + (R)-4'-phosphopantothenate + ADP in the cytosol. ATP:pantothenate 4'-phosphotransferase, encoded by (PYU1_T003195 and PYU1_T007541) or (PYU1_T002465) or (PYU1_T003195) or (PYU1_T007541).
Subsystem: phosphopantothenate biosynthesis II